MapMan bin: Protein modification > phosphorylation > TKL protein kinase superfamily > receptor-like protein kinase (RLCK-II)
Species: Oryza sativa Kitaake
Database: MapMan bin assignment (PLAZA 5.0)
Identifier: 18.4.1.33
Parent bin: Protein modification > phosphorylation > TKL protein kinase superfamily

Genes assigned to this bin (1):
- OsKitaake01g381700
